Organism: Medicago truncatula. PlantSEED functional roles with their genes and reactions; genes were assigned by protein similarity to curated Arabidopsis enzymes.

Phenylalanine ammonia-lyase (EC 4.3.1.24)
  genes: Medtr2g094960.1, Medtr1g094780.1, Medtr7g101395.1, Medtr1g064090.1, Medtr2g095010.1, Medtr5g098720.1, Medtr7g101425.1
  L-Phenylalanine <=> NH3 + (E)-Cinnamate
  L-Tyrosine => NH3 + 4-Coumarate
Trans-cinnamate 4-monooxygenase (EC 1.14.13.11)
  genes: Medtr5g075450.1, Medtr1g111240.1
  NADPH + O2 + H+ + (E)-Cinnamate => H2O + NADP + 4-Coumarate
Ferulate-5-hydroxylase (EC 1.14.13.-)
  genes: Medtr4g071710.1, Medtr4g471620.1, Medtr8g076290.1, Medtr5g021390.1
  NADPH + O2 + H+ + Ferulaldehyde => H2O + NADP + 5-Hydroxyconiferaldehyde
  NADPH + O2 + H+ + Ferulate => H2O + NADP + 5-Hydroxyferulate
Coniferyl-aldehyde dehydrogenase (EC 1.2.1.68)
  genes: Medtr6g086340.1, Medtr6g086300.1, Medtr8g083530.1, Medtr8g083520.1
  H2O + NADP + Sinapaldehyde => NADPH + 2 H+ + Sinapate
  H2O + NAD + Ferulaldehyde <=> NADH + 2 H+ + Ferulate
  H2O + NADP + Ferulaldehyde <=> NADPH + 2 H+ + Ferulate

PlantSEED subsystem: Phenylpropanoids general biosynthesis.
Class: Cell wall
MetaCyc pathways covered: ferulate and sinapate biosynthesis; trans-cinnamoyl-CoA biosynthesis; phenylpropanoid biosynthesis, initial reactions